Organism: Caldicellulosiruptor kronotskyensis 2002. Proteins placed by automatic annotation (unreviewed entries).

Sub-pathway: protein N(6)-(lipoyl)lysine from octanoyl-[acyl-carrier-protein]
Step 1 of 2: lipoyl(octanoyl) transferase (EC 2.3.1.181). Genes: lipB (Calkro_1930, E4SG99)
  octanoyl-[ACP] + L-lysyl-[protein] = N(6)-octanoyl-L-lysyl-[protein] + holo-[ACP] + H(+) [RHEA:17665]
Step 2 of 2: lipoyl synthase (EC 2.8.1.8). Genes: lipA (Calkro_1929, E4SG98)
  [[Fe-S] cluster scaffold protein carrying a second [4Fe-4S](2+) cluster] + N(6)-octanoyl-L-lysyl-[protein] + 2 oxidized [2Fe-2S]-[ferredoxin] + 2 S-adenosyl-L-methionine + 4 H(+) = [[Fe-S] cluster scaffold protein] + N(6)-[(R)-dihydrolipoyl]-L-lysyl-[protein] + 4 Fe(3+) + 2 hydrogen sulfide + 2 5'-deoxyadenosine + 2 L-methionine + 2 reduced [2Fe-2S]-[ferredoxin] [RHEA:16585]

Pathway: protein lipoylation via endogenous pathway (protein modification) in Caldicellulosiruptor kronotskyensis 2002.
